Organism: Martinezella hainanensis. Proteins placed by automatic annotation (unreviewed entries).

Member: 4-hydroxybenzoate polyprenyltransferase (EC 2.5.1.39). Genes: ubiA (GA0061100_102813, A0A1C3UP89), ubiA (GA0061100_10996, A0A1C3VY39)
  all-trans-octaprenyl diphosphate + 4-hydroxybenzoate = 4-hydroxy-3-(all-trans-octaprenyl)benzoate + diphosphate [RHEA:27782]
Member: 2-methoxy-6-polyprenyl-1,4-benzoquinol methylase (EC 2.1.1.201); demethylmenaquinone methyltransferase (EC 2.1.1.163). Genes: ubiE (GA0061100_108259, A0A1C3VW67)
  a 2-methoxy-6-(all-trans-polyprenyl)benzene-1,4-diol + S-adenosyl-L-methionine = a 5-methoxy-2-methyl-3-(all-trans-polyprenyl)benzene-1,4-diol + S-adenosyl-L-homocysteine + H(+) [RHEA:28286]
  a 2-demethylmenaquinol + S-adenosyl-L-methionine = a menaquinol + S-adenosyl-L-homocysteine + H(+) [RHEA:42640]
Member: 3-demethylubiquinol 3-O-methyltransferase (EC 2.1.1.64); 2-polyprenyl-6-hydroxyphenol methylase (EC 2.1.1.222). Genes: ubiG (GA0061100_1229, A0A1C3WJF6)
  a 3-demethylubiquinol + S-adenosyl-L-methionine = a ubiquinol + S-adenosyl-L-homocysteine + H(+) [RHEA:44380]
  a 3-(all-trans-polyprenyl)benzene-1,2-diol + S-adenosyl-L-methionine = a 2-methoxy-6-(all-trans-polyprenyl)phenol + S-adenosyl-L-homocysteine + H(+) [RHEA:31411]
Other members. Genes: GA0061100_102793 (A0A1C3UNY3), GA0061100_104361 (A0A1C3V4R9), GA0061100_108260 (A0A1C3VW37)

Pathway: ubiquinone biosynthesis (cofactor biosynthesis) in Martinezella hainanensis.
